1737.6 (emmamglass/ProbioticsAndWomensHealth): Glycolysis / Gluconeogenesis
Organism: Paraclostridium tenue
28 reactions and 42 genes.
The model file names no subsystems; reactions are grouped by the subsystem or pathway that their identifiers have in BiGG, VMH, KEGG or MetaCyc, so a group may be only a fragment of its pathway.
Identifiers like jas:FJQ89_01375 are KEGG genes, often of other species, which seem to stand in for this genome's matching genes.

1. ATP:alpha-D-glucose 6-phosphotransferase, EC 2.7.1.1, 2.7.1.2
   ALPHA-D-GLUCOSE + ATP <=> 6-O-phosphonato-alpha-D-glucopyranose + ADP + H+  (cytosol)
   Genes: jas:FJQ89_01375 or upv:EJN92_03410 or fmo:C4N19_01680 or bce:BC0441 or myl:C3E77_01360 or psor:RSJ16_15170 or cbe:Cbei_4565

2. Protein-N(pai)-phosphohistidine:sugar N(pai)-phosphotransferase, EC 2.7.1.69
   Protein N-pros-phosphohistidine + ALPHA-D-GLUCOSE <=> Protein histidine + 6-O-phosphonato-alpha-D-glucopyranose  (cytosol)
   Genes: psor:RSJ16_16005 or pdc:CDIF630_02920

3. Protein-N(pai)-phosphohistidine:sugar N(pai)-phosphotransferase, EC 2.7.1.69
   Salicin + Protein N-pros-phosphohistidine <=> Salicin-6P + Protein histidine  (cytosol)
   Genes: pdc:CDIF630_02920

4. Salicin 6-phosphate glucohydrolase, EC 3.2.1.86
   Salicin-6P + H2O <=> Saligenin + beta-D-Glucose 6-phosphate  (cytosol)
   Genes: vao:FA707_00900 or psor:RSJ16_12120

5. Glucokinase, EC 2.7.1.1, 2.7.1.2
   beta-D-Glucose + ATP <=> beta-D-Glucose 6-phosphate + ADP + H+  (cytosol)
   Genes: jas:FJQ89_01375 or upv:EJN92_03410 or fmo:C4N19_01680 or bce:BC0441 or myl:C3E77_01360 or psor:RSJ16_15170 or cbe:Cbei_4565

6. Arbutin 6-phosphate glucohydrolase, EC 3.2.1.86
   Arbutin-6P + H2O <=> Quinol + beta-D-Glucose 6-phosphate  (cytosol)
   Genes: vao:FA707_00900 or psor:RSJ16_12120

7. Glucose-6-Phosphate Isomerase, EC 5.1.3.15, 5.3.1.9
   D-glucose-6-phosphate <=> beta-D-Glucose 6-phosphate  (cytosol)
   Genes: psor:RSJ16_01845

8. Glucose-6-Phosphate Isomerase, EC 5.3.1.9
   beta-D-Glucose 6-phosphate <=> D-fructose-6-phosphate  (cytosol)
   Genes: psor:RSJ16_01845

9. Protein-N(pai)-phosphohistidine:sugar N(pai)-phosphotransferase, EC 2.7.1.69
   Ursin + Protein N-pros-phosphohistidine <=> Arbutin-6P + Protein histidine  (cytosol)
   Genes: pdc:CDIF630_02920

10. RXN-6182, EC 5.3.1.9
   6-O-phosphonato-alpha-D-glucopyranose <=> 6-O-phosphonato-beta-D-fructofuranose  (cytosol)
   Genes: psor:RSJ16_01845

11. 6-phosphofructokinase, EC 2.7.1.11
   ATP + 6-O-phosphonato-beta-D-fructofuranose <=> 1,6-di-O-phosphonato-beta-D-fructofuranose + ADP + H+  (cytosol)
   Genes: psor:RSJ16_01710

12. 1,6-Diphosphofructose aldolase, EC 4.1.2.13
   1,6-di-O-phosphonato-beta-D-fructofuranose <=> Glycerone-phosphate + Glyceraldehyde3-phosphate  (cytosol)
   Genes: psor:RSJ16_16015

13. Triosephosphate Isomerase, EC 5.3.1.1
   Glyceraldehyde3-phosphate <=> Glycerone-phosphate  (cytosol)
   Genes: psor:RSJ16_02090

14. 3-phosphoglyceraldehyde dehydrogenase, EC 1.2.1.12, 1.2.1.59
   NAD + Phosphate + Glyceraldehyde3-phosphate <=> 1,3-Bisphospho-D-glycerate + NADH + H+  (cytosol)
   Genes: psor:RSJ16_02080 or psor:RSJ16_06680

15. 3-PGK, EC 2.7.2.3
   ATP + 3-Phosphoglycerate <=> ADP + 1,3-Bisphospho-D-glycerate  (cytosol)
   Genes: psor:RSJ16_02085 or dsd:GD606_04755

16. D-fructose 1,6-diphosphatase, EC 3.1.3.11
   H2O + 1,6-di-O-phosphonato-beta-D-fructofuranose <=> Phosphate + 6-O-phosphonato-beta-D-fructofuranose  (cytosol)
   Genes: psor:RSJ16_01370 or psor:RSJ16_07090

17. ALCOHOL-DEHYDROG-RXN, EC 1.1.1.1, 1.1.1.71
   Ethanol + NAD <=> Acetaldehyde + NADH + H+  (cytosol)
   Genes: psor:RSJ16_11105 or psor:RSJ16_16125

18. Aldehyde Dehydrogenase, Putative (Aldh), EC 1.2.1.3, 1.2.1.5
   H2O + NAD + Acetaldehyde <=> NADH + Acetate + 2 H+  (cytosol)
   Genes: psor:RSJ16_04475

19. Acetyl-Coa Synthetase, EC 6.2.1.1
   ATP + CoA + Acetate => Acetyl-CoA + PPi + AMP + H+  (cytosol)
   Genes: rch:RUM_09930

20. pyruvate synthase, EC 1.2.7.-, 1.2.7.1
   2 Oxidizedferredoxin + CoA + Pyruvate <=> 2 Reducedferredoxin + CO2 + Acetyl-CoA + H+  (cytosol)
   Genes: psor:RSJ16_10720 or psor:RSJ16_16905 or tye:THEYE_A0984 or psor:RSJ16_02980 or psor:RSJ16_10715 or psor:RSJ16_16900 or psor:RSJ16_15080

21. Phosphoglucomutase, EC 5.4.2.2, 5.4.2.5
   Glucose-1-phosphate <=> D-glucose-6-phosphate  (cytosol)
   Genes: psor:RSJ16_15310 or salx:SALLE_v1c03860

22. 2-Phospho-D-glycerate 2,3-phosphomutase, EC 5.4.2.1, 5.4.2.11, 5.4.2.12
   3-Phosphoglycerate <=> 2-Phospho-D-glycerate  (cytosol)
   Genes: psor:RSJ16_02095

23. 14-3-2-protein, EC 4.2.1.11
   2-Phospho-D-glycerate <=> H2O + Phosphoenolpyruvate  (cytosol)
   Genes: psor:RSJ16_02100

24. ATP:oxaloacetate carboxy-lyase (transphosphorylating), EC 4.1.1.49
   ATP + Oxaloacetate <=> ADP + CO2 + Phosphoenolpyruvate  (cytosol)
   Genes: psor:RSJ16_05175

25. ATP:pyruvate 2-O-phosphotransferase, EC 2.7.1.40
   ADP + Phosphoenolpyruvate + H+ <=> ATP + Pyruvate  (cytosol)
   Genes: psor:RSJ16_01715

26. (S)-Lactate:NAD+ oxidoreductase, EC 1.1.1.27
   NAD + L-Lactate <=> NADH + Pyruvate + H+  (cytosol)
   Genes: roc:HF520_07185

27. Aldose 1-epimerase, EC 5.1.3.3
   D-Glucose <=> beta-D-Glucose  (cytosol)
   Genes: synp:Syn7502_02178 or psor:RSJ16_10260

28. Enzyme N6-(Dihydrolipoyl)Lysine:Nad+ Oxidoreductase; Dihydrolipoyl Dehydrogenase, EC 1.8.1.4
   Dihydrolipoamide-E + NAD <=> Enzyme N6-(lipoyl)lysine + NADH + H+  (cytosol)
   Genes: psor:RSJ16_15735